L-histidine biosynthesis in Chryseobacterium fistulae

Class: Amino-acid biosynthesis. Proteins placed by automatic annotation (unreviewed entries).

Sub-pathway: L-histidine from 5-phospho-alpha-D-ribose 1-diphosphate
Step 1 of 9: ATP phosphoribosyltransferase (EC 2.4.2.17). Genes: hisG (CHRY9393_01577, A0A6N4XUC7)
  1-(5-phospho-beta-D-ribosyl)-ATP + diphosphate = 5-phospho-alpha-D-ribose 1-diphosphate + ATP [RHEA:18473]
Step 3 of 9: phosphoribosyl-AMP cyclohydrolase (EC 3.5.4.19); phosphoribosyl-ATP diphosphatase (EC 3.6.1.31). Genes: hisI (CHRY9393_01570, A0A6N4XTZ8)
  1-(5-phospho-beta-D-ribosyl)-5'-AMP + H2O = 1-(5-phospho-beta-D-ribosyl)-5-[(5-phospho-beta-D-ribosylamino)methylideneamino]imidazole-4-carboxamide [RHEA:20049]
  1-(5-phospho-beta-D-ribosyl)-ATP + H2O = 1-(5-phospho-beta-D-ribosyl)-5'-AMP + diphosphate + H(+) [RHEA:22828]
Step 4 of 9: 1-(5-phosphoribosyl)-5-[(5-phosphoribosylamino)methylideneamino]imidazole-4-carboxamide isomerase (EC 5.3.1.16). Genes: hisA (CHRY9393_01572, A0A6N4XN17)
  1-(5-phospho-beta-D-ribosyl)-5-[(5-phospho-beta-D-ribosylamino)methylideneamino]imidazole-4-carboxamide = 5-[(5-phospho-1-deoxy-D-ribulos-1-ylimino)methylamino]-1-(5-phospho-beta-D-ribosyl)imidazole-4-carboxamide [RHEA:15469]
Step 5 of 9: imidazole glycerol-phosphate synthase (EC 4.3.2.10). Genes: hisF (CHRY9393_01571, A0A6N4XQ11)
  5-[(5-phospho-1-deoxy-D-ribulos-1-ylimino)methylamino]-1-(5-phospho-beta-D-ribosyl)imidazole-4-carboxamide + L-glutamine = D-erythro-1-(imidazol-4-yl)glycerol 3-phosphate + 5-amino-1-(5-phospho-beta-D-ribosyl)imidazole-4-carboxamide + L-glutamate + H(+) [RHEA:24793]
Step 5 of 9: imidazole glycerol-phosphate synthase (EC 4.3.2.10); glutaminase (EC 3.5.1.2). Genes: hisH (CHRY9393_01573, A0A6N4XRJ1)
  5-[(5-phospho-1-deoxy-D-ribulos-1-ylimino)methylamino]-1-(5-phospho-beta-D-ribosyl)imidazole-4-carboxamide + L-glutamine = D-erythro-1-(imidazol-4-yl)glycerol 3-phosphate + 5-amino-1-(5-phospho-beta-D-ribosyl)imidazole-4-carboxamide + L-glutamate + H(+) [RHEA:24793]
  L-glutamine + H2O = L-glutamate + NH4(+) [RHEA:15889]
Step 6 of 9: imidazoleglycerol-phosphate dehydratase (EC 4.2.1.19); histidinol-phosphatase (EC 3.1.3.15). Genes: hisB (CHRY9393_01574, A0A6N4XT18)
  D-erythro-1-(imidazol-4-yl)glycerol 3-phosphate = 3-(imidazol-4-yl)-2-oxopropyl phosphate + H2O [RHEA:11040]
  L-histidinol phosphate + H2O = L-histidinol + phosphate [RHEA:14465]
Step 7 of 9: histidinol-phosphate transaminase (EC 2.6.1.9). Genes: hisC (CHRY9393_01575, A0A6N4XN90)
  L-histidinol phosphate + 2-oxoglutarate = 3-(imidazol-4-yl)-2-oxopropyl phosphate + L-glutamate [RHEA:23744]
Step 9 of 9: histidinol dehydrogenase (EC 1.1.1.23). Genes: hisD (CHRY9393_01576, A0A6N4XN13)
  L-histidinol + 2 NAD(+) + H2O = L-histidine + 2 NADH + 3 H(+) [RHEA:20641]
